External stimuli response > toxic compounds > arsenic > glutathione-mediated detoxification > phytochelatin synthase (PCS)
Brassica napus, MapMan bin assignment (PLAZA 5.0)

Identifier: 26.7.2.3.1
Parent bin: External stimuli response > toxic compounds > arsenic > glutathione-mediated detoxification

Genes assigned to this bin (10):
A02p28210 A06p47490 A09p20790 A09p20810 A09p68110 C02p44610 C07p26700 C08p52550 C09p26320 C09p26330
